Organism: Spirodela polyrhiza
Source: MapMan bin assignment (PLAZA 5.0)

Genes assigned to this bin (1):
- Spipo6G0042000

MapMan bin: RNA processing > organelle machinery > pre-mRNA splicing > plastidial RNA splicing > group-II intron splicing > splicing factor (mTERF4)
Identifier: 16.11.4.1.1.6
Parent bin: RNA processing > organelle machinery > pre-mRNA splicing > plastidial RNA splicing > group-II intron splicing
